Pathway: Lipoic acid metabolism - Staphylococcus ursi
KEGG pathway surs00785
Organism: Staphylococcus ursi (Prokaryotes > Bacteria > Bacilli > Staphylococcus)
Genes are placed on KEGG's reference pathway by orthology. The organism may not use every step.
Only part of this genome's gene assignments is listed here.
Class: Metabolism > Metabolism of cofactors and vitamins

[Glycine cleavage system (module M00621, partly present)]
1) Glycine + Lipoylprotein => [Protein]-S8-aminomethyldihydrolipoyllysine + CO2. Reaction R03425.
2) [Protein]-S8-aminomethyldihydrolipoyllysine + Tetrahydrofolate <=> Dihydrolipoylprotein + 5,10-Methylenetetrahydrofolate + Ammonia (R04125, EC 2.1.2.10). Catalysed by glycine cleavage system T protein (aminomethyltransferase): gcvT (GZH82_07275).
3) Dihydrolipoylprotein <=> Lipoylprotein. Dihydrolipoylprotein + NAD+ <=> Lipoylprotein + NADH + H+ (R03815, EC 1.8.1.4). Catalysed by dihydrolipoyl dehydrogenase: lpdA (GZH82_04015).
4) From the substrate of step 2: Glycine + Tetrahydrofolate => Ammonia + 5,10-Methylenetetrahydrofolate. Glycine + Tetrahydrofolate + NAD+ <=> 5,10-Methylenetetrahydrofolate + Ammonia + CO2 + NADH + H+ (R01221, EC 1.4.1.27). Catalysed by dihydrolipoyl dehydrogenase: lpdA; glycine cleavage system T protein (aminomethyltransferase): gcvT; glycine cleavage system H protein: gcvH (GZH82_10775).

[Further reactions]
- Enzyme N6-(dihydrolipoyl)lysine <=> Enzyme N6-(lipoyl)lysine. Enzyme N6-(dihydrolipoyl)lysine + NAD+ <=> Enzyme N6-(lipoyl)lysine + NADH + H+ (R07618, EC 1.8.1.4). Catalysed by dihydrolipoyl dehydrogenase: lpdA.
